Organism: Serendipita indica DSM 11827. Proteins placed by automatic annotation (unreviewed entries).

Sub-pathway: prephenate from chorismate
Step 1 of 1: chorismate mutase (EC 5.4.99.5). Genes: PIIN_04318 (G4TGD6)
  chorismate = prephenate [RHEA:13897]

Pathway: prephenate biosynthesis (metabolic intermediate biosynthesis) in Serendipita indica DSM 11827.
